A pathway in Pan troglodytes.

Interactions (the order is not curated; it follows the arrows of the diagram):
1. TP53 -> CDKN1A (transcription/translation)
2. CDKN1A inhibits CDK2:CCNE1 complex
3. CDK2:CCNE1 complex inhibits RB1
4. RB1 stimulates MCM7:RB1 complex
5. RB1 stimulates Rb-E2F complex
6. MCM7:RB1 complex inhibits (RPA3, RPA2, RPA1)
7. ZNF655:RB1 complex inhibits [JNK cascade]
8. [JNK cascade] stimulates [DNA damage response, signal transduction resulting in induction of apoptosis]
9. MYC stimulates CDK2:CCNE1 complex
10. SKP2:RB1 complex inhibits CDKN1B:SKP2 complex (PMID 15469821)
11. CDKN1B:SKP2 complex inhibits CDKN1B
12. CDKN1B inhibits CDK2:CCNE1 complex
13. ABL1:RB1 complex inhibits ABL1 (PMID 8242749)
14. ABL1:RB1 complex inhibits Rb-E2F complex (PMID 7565706)
15. RAF1:RB1 complex inhibits Rb-E2F complex
16. MAPK13 inhibits RB1
17. (ptr-mir-29b-2 (MIR29B-2), ptr-mir-29b-1 (MIR29B-1)) inhibits CDK6 (PMID 19850741)
18. MDM2:RB1 complex inhibits Rb-E2F complex
19. [growth factor activity] stimulates [MAP kinase activity]
20. [MAP kinase activity] stimulates CDK6:CCND1 complex
21. [MAP kinase activity] stimulates CDK4:CCND1 complex
22. CDK6:CCND1 complex inhibits RB1
23. CDK4:CCND1 complex inhibits RB1
24. PRMT2:RB1 complex stimulates Rb-E2F complex
25. PRMT2:RB1 complex inhibits [G1/S transition of mitotic cell cycle]
26. SUV39H1:TFDP1:E2F1:RB1 complex stimulates [histone H3-K9 methylation]
27. Rb-E2F complex inhibits TFDP1:E2F2 complex
28. TFDP1:E2F2 complex -> (CCNB2, CCNA2) (transcription/translation)
29. TFDP1:E2F2 complex -> (SMC2, MSH6, BARD1, SMC3, PRKDC) (transcription/translation)
30. TFDP1:E2F2 complex -> (PLK4, CDC25B) (transcription/translation)
31. TFDP1:E2F2 complex -> (TOP2A, RRM1) (transcription/translation)
32. TFDP1:E2F2 complex -> (TTK, STMN1) (transcription/translation)
33. TFDP1:E2F2 complex -> (FAF1, ANLN, HMGB1, KIF4A, RABIF, POLD3, DCK, SMARCA2, H2AZ1, HMGB2, HLTF) (transcription/translation)
34. TFDP1:E2F2 complex -> CDT1 (transcription/translation) (this step -> E2F1 (transcription/translation))
35. TFDP1:E2F2 complex -> (POLA1, PRIM1, POLE2) (transcription/translation)
36. TFDP1:E2F2 complex -> (CCNE2, CCDC6, CCND3, CDC25A, CCNB1, CCNE1, CDK1) (transcription/translation)
37. TFDP1:E2F2 complex -> (RRM2, TYMS, DHFR, E2F3, TFDP1) (transcription/translation)
38. TFDP1:E2F2 complex -> (ORC1, MCM7, RPA1, CDC45, MCM3, CDK1, MCM6, MCM4, POLE, WEE1, CDC7) (transcription/translation)
39. TFDP1:E2F2 complex -> (RFC5, RFC4, SMC1A, CHEK1, FANCG, RFC3) (transcription/translation)
40. (CCNB2, CCNA2) stimulates [regulation of cyclin-dependent protein kinase activity]
41. (CCNB2, CCNA2) stimulates [G2/M transition of mitotic cell cycle]
42. (SMC2, MSH6, BARD1, SMC3, PRKDC) stimulates [DNA repair]
43. (PLK4, CDC25B) stimulates [G2/M transition of mitotic cell cycle]
44. (TOP2A, RRM1) stimulates [DNA replication]
45. (TTK, STMN1) stimulates [mitotic spindle organization]
46. CDT1 stimulates [DNA replication checkpoint]
47. CDT1 stimulates [G1/S transition of mitotic cell cycle]
48. (POLA1, PRIM1, POLE2) stimulates [G1/S transition of mitotic cell cycle]
49. (POLA1, PRIM1, POLE2) stimulates [M/G1 transition of mitotic cell cycle]
50. (CCNE2, CCDC6, CCND3, CDC25A, CCNB1, CCNE1, CDK1) stimulates [regulation of cyclin-dependent protein kinase activity]
51. (CCNE2, CCDC6, CCND3, CDC25A, CCNB1, CCNE1, CDK1) stimulates [G1/S transition of mitotic cell cycle]
52. (RRM2, TYMS, DHFR, E2F3, TFDP1) stimulates [mitotic cell cycle]
53. (RRM2, TYMS, DHFR, E2F3, TFDP1) stimulates [G1/S transition of mitotic cell cycle]
54. (ORC1, MCM7, RPA1, CDC45, MCM3, CDK1, MCM6, MCM4, POLE, WEE1, CDC7) stimulates [G1/S transition of mitotic cell cycle]
55. (ORC1, MCM7, RPA1, CDC45, MCM3, CDK1, MCM6, MCM4, POLE, WEE1, CDC7) stimulates [cell cycle checkpoint]
56. (RFC5, RFC4, SMC1A, CHEK1, FANCG, RFC3) stimulates [cell cycle checkpoint]
57. ptr-mir-21 (MIR21) inhibits MSH6 (PMID 21078976)
58. ptr-mir-21 (MIR21) inhibits E2F1 (PMID 9528081)
59. ptr-mir-21 (MIR21) inhibits CDC25A (PMID 18591254)
60. E2F1 stimulates [G1/S transition of mitotic cell cycle]
61. MDM2 inhibits TP53
62. TP53 -> MDM2 (transcription/translation)
63. TP53 inhibits [G1/S transition of mitotic cell cycle]

Also drawn, without a connecting line: RBP1:HDAC1:TFDP1:E2F1:RB1 complex; TFDP1:E2F1 complex; TFDP2:E2F1 complex; E2F2:TFDP1:RB1 complex; TFDP1:E2F2 complex; E2F1:TFDP1:RB1 complex; SAP30:RBBP7:SIN3A:RBBP4:RBP1:HDAC1:TFDP2:E2F1:RB1 complex; TFDP2:E2F2 complex; RBP1:HDAC1:TFDP2:E2F1:RB1 complex; RBP1:HDAC1:TFDP2:E2F2:RB1 complex; RBP1:HDAC1:TFDP2:E2F3:RB1 complex; MDM2:TFDP1:E2F1 complex; RBP1:HDAC1:TFDP1:E2F3:RB1 complex; E2F3:TFDP1:RB1 complex; RBP1:HDAC1:TFDP1:E2F2:RB1 complex; DNMT1:RBP1:HDAC1:TFDP1:E2F1:RB1 complex

Genes and proteins (90): ORC1, RAF1, FAF1, MCM7, RPA1, CCNB2, CDC45, SMC2, PLK4, ANLN, NPAT, RRM2, MCM3, TYMS, POLA1, MDM2, CDT1, MSH6, HMGB1, CDK1, SUV39H1, KIF4A, RFC5, MIR29B-2, RFC4, MIR29B-1, CCNE2, E2F1, SAP30, CCDC6, MCM6, RABIF, BARD1, POLD3, CDK4, MCM4, PRIM1, CDK2, MIR21, POLE, CCND3, CDC25A, PRMT2, CDC25B, CDKN1A, RPA3, CCNB1, POLE2, RBBP7, CDKN1B, DCK, SMARCA2, TOP2A, WEE1, CCNE1, DHFR, SMC3, SKP2, ABL1, TFDP1, CCND1, SIN3A, MAPK13, DNMT1, H2AZ1, TTK, SMC1A, RPA2, CHEK1, RBP1, RB1, HMGB2, TP53, CDC7, PRKDC, HDAC1, HLTF, MYC, FANCG, RBBP4, PCNA, CCNA2, STMN1, RRM1, RFC3, E2F2, ZNF655, E2F3, TFDP2, CDK6

This is the pathway: Retinoblastoma gene in cancer
Pan troglodytes pathway, WikiPathways WP2446
This pathway was inferred from Homo sapiens pathway WP2446.gpml (WP2446_r137129) with a 99.0% conversion rate.
Classified as: disease pathway; cancer pathway; cancer

Describes the role of retinoblastoma (RB) gene in cancer.

Proteins on this pathway have targeted assays available via the CPTAC Assay Portal.

Linked pathways: mitotic cell cycle; M/G1 transition of mitotic cell cycle; G1/S transition of mitotic cell cycle; DNA replication checkpoint; cell cycle checkpoint; growth factor activity; DNA replication; regulation of cyclin-dependent protein kinase activity; DNA repair; MAP kinase activity; G2/M transition of mitotic cell cycle; JNK cascade; histone H3-K9 methylation; DNA damage response, signal transduction resulting in induction of apoptosis; mitotic spindle organization
Diagram labels: Examples of RB-E2F complexes inhibiting E2F-driven gene expression; Examples of RB-E2F complexes promoting E2F-driven gene expression
References:
- Ji P et al. (2004) An Rb-Skp2-p27 pathway mediates acute cell cycle inhibition by Rb and is retained in a partial-penetrance Rb mutant. Mol Cell. PMID 15469821
- Welch PJ et al. (1993) A C-terminal protein-binding domain in the retinoblastoma protein regulates nuclear c-Abl tyrosine kinase in the cell cycle. Cell. PMID 8242749
- Gabriely G et al. (2008) MicroRNA 21 promotes glioma invasion by targeting matrix metalloproteinase regulators. Mol Cell Biol. PMID 18591254
- Domínguez R et al. (1997) [Leukoencephalopathy: the frontier between what is reversible and what is persistent]. Rev Neurol. PMID 9528081
- Garzon R et al. (2009) MicroRNA 29b functions in acute myeloid leukemia. Blood. PMID 19850741
- Welch PJ et al. (1995) Abrogation of retinoblastoma protein function by c-Abl through tyrosine kinase-dependent and -independent mechanisms. Mol Cell Biol. PMID 7565706
- Valeri N et al. (2010) MicroRNA-21 induces resistance to 5-fluorouracil by down-regulating human DNA MutS homolog 2 (hMSH2). Proc Natl Acad Sci U S A. PMID 21078976